Heme O biosynthesis in Lysobacter capsici AZ78

Class: Porphyrin-containing compound metabolism. Proteins placed by automatic annotation (unreviewed entries).

Sub-pathway: heme O from protoheme
Step 1 of 1: heme o synthase (EC 2.5.1.141). Genes: cyoE (AZ78_2562, A0A108U9G9)
  heme b + (2E,6E)-farnesyl diphosphate + H2O = Fe(II)-heme o + diphosphate [RHEA:28070]
